Complex: Predicted complex CFAP263-GALM-MB-USP38
Organism: Homo sapiens
Complex Portal accession: CPX-20130

Components:
MB (Myoglobin, UniProt P02144)
USP38 (Ubiquitin carboxyl-terminal hydrolase 38, UniProt Q8NB14)
GALM (Galactose mutarotase, UniProt Q96C23)
CFAP263 (Cilia- and flagella-associated protein 263, UniProt Q9H0I3)

hu.MAP: huMAP3_00571.1
Evidence: machine learning method evidence used in automatic assertion (ECO:0008004)